Organism: Lachnospira pectinoschiza. Proteins placed by automatic annotation (unreviewed entries).

Sub-pathway: dimethylallyl diphosphate from (2E)-4-hydroxy-3-methylbutenyl diphosphate
Step 1 of 1: 4-hydroxy-3-methylbut-2-enyl diphosphate reductase (EC 1.17.7.4). Genes: ispH (SAMN05216544_0875, A0A1G9VA66)
  dimethylallyl diphosphate + 2 oxidized [2Fe-2S]-[ferredoxin] + H2O = (2E)-4-hydroxy-3-methylbut-2-enyl diphosphate + 2 reduced [2Fe-2S]-[ferredoxin] + 2 H(+) [RHEA:24825]
  isopentenyl diphosphate + 2 oxidized [2Fe-2S]-[ferredoxin] + H2O = (2E)-4-hydroxy-3-methylbut-2-enyl diphosphate + 2 reduced [2Fe-2S]-[ferredoxin] + 2 H(+) [RHEA:24488]

Pathway: dimethylallyl diphosphate biosynthesis (isoprenoid biosynthesis) in Lachnospira pectinoschiza.
